Organism: Oryza alta
Source: MapMan bin assignment (PLAZA 5.0)

Genes assigned to this bin (2):
- GWHGAZTO080802
- GWHGAZTO031125

MapMan bin: Protein biosynthesis > ribosome biogenesis > small ribosomal subunit (SSU) > SSU processome > pre-40S ribosomal subunit nuclear assembly > assembly factor (NOC4)
Identifier: 17.1.3.2.1.13
Parent bin: Protein biosynthesis > ribosome biogenesis > small ribosomal subunit (SSU) > SSU processome > pre-40S ribosomal subunit nuclear assembly
